One subsystem of EMBL GEMs Microbacterium maritypicum MF109, a genome-scale metabolic model of Microbacterium maritypicum MF109: 6 reactions and 4 genes.
The model file names no subsystems; reactions are grouped by the subsystem or pathway that their identifiers have in BiGG, VMH, KEGG or MetaCyc, so a group may be only a fragment of its pathway.

1. Acyl Carrier Protein Synthase, EC 3.6.1.-
   CoA + H2O => 2 H+ + Pantetheine 4'-phosphate + Adenosine 3',5'-bisphosphate  (cytosol)
   Genes: WP_081859751.1

2. Hydroxymethylpyrimidine kinase (CTP)
   4-Amino-5-hydroxymethyl-2-methylpyrimidine + CTP => 4-Amino-2-methyl-5-phosphomethylpyrimidine + CDP + H+  (cytosol)
   Genes: WP_021199757.1

3. Hydroxymethylpyrimidine kinase (UTP)
   4-Amino-5-hydroxymethyl-2-methylpyrimidine + UTP => 4-Amino-2-methyl-5-phosphomethylpyrimidine + H+ + UDP  (cytosol)
   Genes: WP_021199757.1

4. Hydroxymethylpyrimidine kinase (GTP)
   4-Amino-5-hydroxymethyl-2-methylpyrimidine + GTP => 4-Amino-2-methyl-5-phosphomethylpyrimidine + GDP + H+  (cytosol)
   Genes: WP_021199757.1

5. 2C-methyl-D-erythritol 2,4 cyclodiphosphate dehydratase
   2-C-methyl-D-erythritol 2,4-cyclodiphosphate + H+ + Ferredoxin (reduced form 4:2) => 1-hydroxy-2-methyl-2-(E)-butenyl 4-diphosphate + H2O + Ferredoxin (oxidized form 4:2)  (cytosol)
   Genes: WP_021199392.1

6. Phosphopantothenate-cysteine ligase, EC 6.3.2.5
   D-4'-Phosphopantothenate + CTP + L-Cysteine => N-((R)-4-Phosphopantothenoyl)-L-cysteine + CDP + H+ + Phosphate  (cytosol)
   Genes: WP_031208410.1

Genes: WP_081859751.1, WP_021199757.1, WP_021199392.1, WP_031208410.1

Subsystem: Vitamins and Cofactor Biosynthesis